Phospholipid biosynthesis in Actinomarinicola tropica SCSIO 58843

Genome GCF_009650215.1 (Actinomycetota); 5 of 8 orthologous groups present.

- PlsC, 1-acyl-sn-glycerol-3-phosphate acyltransferase (COG0204; EC 2.3.1.51): GH723_RS04735 (WP_153758570.1, 430 aa), GH723_RS08260 (WP_153759205.1, 471 aa), GH723_RS08320 (WP_153759211.1, 308 aa), GH723_RS08480 (WP_229023194.1, 266 aa), GH723_RS09125 (WP_153759348.1, 247 aa), GH723_RS13125 (WP_153760070.1, 289 aa)
  a 1-acyl-sn-glycero-3-phosphate + an acyl-CoA = a 1,2-diacyl-sn-glycero-3-phosphate + CoA
- CdsA, CDP-diglyceride synthetase (COG0575; EC 2.7.7.41): GH723_RS06940 (WP_153758973.1, 448 aa)
  a 1,2-diacyl-sn-glycero-3-phosphate + CTP + H(+) = a CDP-1,2-diacyl-sn-glycerol + diphosphate
- Cls, Phosphatidylserine/phosphatidylglycerophosphate/cardiolipin synthase (COG1502; EC 2.7.8.8): GH723_RS09920 (WP_153759493.1, 388 aa)
  a CDP-1,2-diacyl-sn-glycerol + L-serine = a 1,2-diacyl-sn-glycero-3-phospho-L-serine + CMP + H(+)
- PgsA, Phosphatidylglycerophosphate synthase (COG0558; EC 2.7.8.5): GH723_RS07195 (WP_153759021.1, 191 aa), GH723_RS08510 (WP_153759244.1, 231 aa), GH723_RS09195 (WP_195210208.1, 214 aa)
  a CDP-1,2-diacyl-sn-glycerol + sn-glycerol 3-phosphate = a 1,2-diacyl-sn-glycero-3-phospho-(1'-sn-glycero-3'-phosphate) + CMP + H(+)
- PgpB, Membrane-associated phospholipid phosphatase (COG0671; EC 3.1.3.27): GH723_RS03750 (WP_153758389.1, 227 aa), GH723_RS06490 (WP_153758894.1, 484 aa)
  a 1,2-diacyl-sn-glycero-3-phospho-(1'-sn-glycero-3'-phosphate) + H2O = a 1,2-diacyl-sn-glycero-3-phospho-(1'-sn-glycerol) + phosphate
Not found in this genome: PlsB (COG2937), Psd (COG0688), PgpA (COG1267)
